Organism: Capsicum annuum
Source: MapMan bin assignment (PLAZA 5.0)

Genes assigned to this bin (1):
- CAN.G1870.2

MapMan bin: Protein modification > lipidation > glycophosphatidylinositol (GPI) anchor addition > GPI pre-assembly > mannosyltransferase-III (PIG-B)
Identifier: 18.3.4.1.5
Parent bin: Protein modification > lipidation > glycophosphatidylinositol (GPI) anchor addition > GPI pre-assembly
